Butanoate metabolism in Ureibacillus thermophilus

Class: Lipid metabolism. Proteins placed by automatic annotation (unreviewed entries).

Other members. Genes: DKZ56_04740 (A0A4P6UQI2)
